ethanol degradation II

Organism: Zea mays Ki11
Source: MaizeGDB_E2P2_Ki11 E2P2 pathway table (computationally predicted pathway/genome database)

Reactions in order:
1. ethanol + NAD+ <=> acetaldehyde + NADH + H+ (EC 1.1.1.1; ALCOHOL-DEHYDROG-RXN)
   enzyme: alcohol dehydrogenase, encoded by Zm00030ab007220, Zm00030ab007230, Zm00030ab026670, Zm00030ab026680, Zm00030ab056600, Zm00030ab168750, Zm00030ab186240, Zm00030ab260600, Zm00030ab291500
2. acetaldehyde + H2O + NAD+ => acetate + NADH + 2 H+ (EC 1.2.1.3; RXN66-3)
   enzyme: aldehyde dehydrogenase (NAD(+)), encoded by Zm00030ab190790, Zm00030ab333330, Zm00030ab383270
3. coenzyme A + acetate + ATP <=> acetyl-CoA + diphosphate + AMP (EC 6.2.1.1; ACETATE--COA-LIGASE-RXN)
   enzyme: acetate--CoA ligase, encoded by Zm00030ab014710, Zm00030ab061320, Zm00030ab083860, Zm00030ab185350, Zm00030ab200220, Zm00030ab244240, Zm00030ab312920, Zm00030ab398890

Genes (20): Zm00030ab007220, Zm00030ab007230, Zm00030ab026670, Zm00030ab026680, Zm00030ab056600, Zm00030ab168750, Zm00030ab186240, Zm00030ab260600, Zm00030ab291500, Zm00030ab190790, Zm00030ab333330, Zm00030ab383270, Zm00030ab014710, Zm00030ab061320, Zm00030ab083860, Zm00030ab185350, Zm00030ab200220, Zm00030ab244240, Zm00030ab312920, Zm00030ab398890

Identifier: PWY66-21
Pathway class: Ethanol Degradation
Evidence in the reference record: computational

Summary (from the reference record of this pathway):
Trees, unlike herbaceous and lower plants, seem to have constitutively high levels of alcohol dehydrogenase activity in their leaves. Ethanol, the substrate for this enzyme, has been detected in the xylem sap of poplar [PMID 16666209], and ethanol levels in the transpiration stream may rise after fermentation occurs in flooded roots. Trees may use alcohol dehydrogenase-dependent oxidative ethanol degradation to recover the carbon and energy that are invested in ethanol production [PMID 12231807]. There is good evidence for the existence of this pathway in poplar. First of all, when radiolabeled ethanol is applied to exised leaves, labeled acetate is produced [PMID 12231807]. This could be achieved using alcohol dehydrogenase (depicted in this pathway) or catalase as shown in ethanol degradation IV. Alcohol dehydrogenase activity can be detected in poplar leaves, stems, and roots [PMID 16665586, 16666209], indicating that this version of the pathway is likely to exist. In humans, this ethanol degradation pathway begins with conversion of ethanol to acetaldehyde by cytosolic alcohol dehydrogenase. The resulting acetaldehyde passes into the mitochondrial compartment where it is converted to acetate (by mitochondrial aldehyde dehydrogenase).. Plants have both cytosolic and mitochondrial aldehyde dehydrogenases [PMID 16656475] and it is not clear what subcellular movements of intermediate compounds occur in poplar. Experimental support for the last step in this pathway has also been obtained. Labeled TCA cycle intermediates can be identified during ethanol feeding experiments, which is consistent with the labeled acetate being converted to acetyl-CoA and then fed into primary metabolism [PMID 12231807]. Four distinct human ethanol degradation pathways have been described - three oxidative pathways and one nonoxidative pathway (see MetaCyc). The exact set of ethanol degradation mechanisms present in poplar trees have not yet been determined.
